One subsystem of EMBL GEMs Thermodesulfobium narugense DSM 14796, a genome-scale metabolic model of Thermodesulfobium narugense DSM 14796: 4 reactions and 5 genes.
The model file names no subsystems; reactions are grouped by the subsystem or pathway that their identifiers have in BiGG, VMH, KEGG or MetaCyc, so a group may be only a fragment of its pathway.

- ATP + L-Glutamate + Ammonium => ADP + L-Glutamine + H+ + Phosphate in the cytosol. Glutamine synthetase (EC 6.3.1.2), encoded by WP_013756149.1.
- L-Glutamine + H2O => L-Glutamate + Ammonium in the cytosol. Glutaminase (EC 6.3.5.5), encoded by WP_041437897.1.
- L-Glutamate + H+ => 4-Aminobutanoate + CO2 in the cytosol. Glutamate Decarboxylase (EC 4.1.1.15), encoded by WP_013756099.1.
- L-Glutamate + H2O + Nicotinamide adenine dinucleotide => 2-Oxoglutarate + H+ + Nicotinamide adenine dinucleotide - reduced + Ammonium in the cytosol. Glutamate dehydrogenase  NAD (EC 1.4.1.4), encoded by WP_013756377.1 or WP_052296066.1.

Genes: WP_013756149.1, WP_013756099.1, WP_013756377.1, WP_052296066.1, WP_041437897.1

Subsystem: Glutamate metabolism